Organism: Mus musculus (translated from human by orthology)
Evidence: text mining, prediction, high-throughput screens or automatic expansion of pathway diagrams; not curated as such by hand

Text-mined or predicted regulation:
1. Transcription factors without a cited paper, each regulates transcription of [this gene product]: Ctcf, Egr1, Ets1, Fos, Tfap2c [PAZAR, DoRothEA confidence D]

Target: Fhip2b
Identifier: Q80YR2
Protein name: FHF complex subunit HOOK-interacting protein 2B